L-histidine degradation into L-glutamate in Mesohalobacter halotolerans

Class: Amino-acid degradation. Proteins placed by automatic annotation (unreviewed entries).

Sub-pathway: N-formimidoyl-L-glutamate from L-histidine
Step 1 of 3: histidine ammonia-lyase (EC 4.3.1.3). Genes: hutH (FCN74_05380, A0A4U5TQJ6)
  L-histidine = trans-urocanate + NH4(+) [RHEA:21232]
Step 2 of 3: urocanate hydratase (EC 4.2.1.49). Genes: FCN74_04610 (A0A4V6ALI8)
  4-imidazolone-5-propanoate = trans-urocanate + H2O [RHEA:13101]
Step 3 of 3: imidazolonepropionase (EC 3.5.2.7). Genes: FCN74_04875 (A0A4U5TQC2)
  4-imidazolone-5-propanoate + H2O = N-formimidoyl-L-glutamate [RHEA:23660]
